A KEGG organism pathway
Organism: Mesobacillus subterraneus (Prokaryotes > Bacteria > Bacilli > Mesobacillus)
Projected from a reference pathway through KEGG orthologs, so not all of it need apply to this organism.

[Reaction sequence 1]
(1) UDP-N-acetyl-alpha-D-glucosamine => UDP-2-acetamido-4-dehydro-2,6-dideoxyglucose. UDP-N-acetyl-alpha-D-glucosamine <=> UDP-2-acetamido-4-dehydro-2,6-dideoxyglucose + H2O (R10266, EC 4.2.1.135). Catalysed by UDP-N-acetylglucosamine 4,6-dehydratase: LC048_00070.
(2) UDP-2-acetamido-4-dehydro-2,6-dideoxyglucose => UDP-2-acetamido-4-amino-2,4,6-trideoxy-D-galactose. UDP-2-acetamido-4-dehydro-2,6-dideoxyglucose + L-Glutamate <=> UDP-2-acetamido-4-amino-2,4,6-trideoxy-D-galactose + 2-Oxoglutarate (R13442, EC 2.6.1.-). Catalysed by UDP-4-amino-4,6-dideoxy-N-acetyl-beta-L-altrosamine / UDP-2-acetamido-4-dehydro-2,6-dideoxyglucose transaminase: LC048_00075.

[Reaction sequence 2]
(1) UDP-N-acetyl-alpha-D-glucosamine <=> UDP-N-acetyl-D-mannosamine (R00420, EC 5.1.3.14). Catalysed by UDP-N-acetylglucosamine 2-epimerase (non-hydrolysing): wecB (LC048_00145), wecB (LC048_24045).
(2) UDP-N-acetyl-D-mannosamine => UDP-N-acetyl-D-mannosaminouronate. UDP-N-acetyl-D-mannosamine + 2 NAD+ + H2O <=> UDP-N-acetyl-D-mannosaminouronate + 2 NADH + 2 H+ (R03317, EC 1.1.1.336). Catalysed by UDP-N-acetyl-D-mannosaminuronic acid dehydrogenase: LC048_00140.

[Reaction sequence 3 (genes listed for only part of it)]
(1) D-Glucose 1-phosphate => dTDP-glucose. dTTP + D-Glucose 1-phosphate <=> Diphosphate + dTDP-glucose (R02328, EC 2.7.7.24). Catalysed by glucose-1-phosphate thymidylyltransferase: rfbA (LC048_00130).
(2) dTDP-glucose => dTDP-4-oxo-6-deoxy-D-glucose. dTDP-glucose <=> dTDP-4-oxo-6-deoxy-D-glucose + H2O (R06513, EC 4.2.1.46). Catalysed by dTDP-glucose 4,6-dehydratase: rfbB (LC048_00135).
(3) dTDP-4-oxo-6-deoxy-D-glucose => dTDP-4-dehydro-beta-L-rhamnose. Reaction R06514. No gene is listed for this step.
(4) dTDP-4-dehydro-beta-L-rhamnose => dTDP-L-rhamnose. Reaction R02777. No gene is listed for this step.

[Further reactions]
  UDP-glucose => UDP-glucuronate. UDP-glucose + H2O + 2 NAD+ <=> UDP-glucuronate + 2 NADH + 2 H+ (R00286, EC 1.1.1.22). Catalysed by UDPglucose 6-dehydrogenase: LC048_18995, LC048_23520.
  D-glycero-beta-D-manno-Heptose 1,7-bisphosphate => D-glycero-beta-D-manno-Heptose 1-phosphate. D-glycero-beta-D-manno-Heptose 1,7-bisphosphate + H2O <=> D-glycero-beta-D-manno-Heptose 1-phosphate + Orthophosphate (R05647, EC 3.1.3.82). Catalysed by D-glycero-D-manno-heptose 1,7-bisphosphate phosphatase: LC048_16340.
  UDP-N-acetyl-2-amino-2-deoxy-D-glucuronate => UDP-2-acetamido-2-deoxy-alpha-D-ribo-hex-3-uluronate. UDP-N-acetyl-2-amino-2-deoxy-D-glucuronate + NAD+ <=> UDP-2-acetamido-2-deoxy-alpha-D-ribo-hex-3-uluronate + NADH + H+ (R10140, EC 1.1.1.335). Catalysed by UDP-N-acetyl-2-amino-2-deoxyglucuronate dehydrogenase: LC048_00250, LC048_00400.
  UDP-2,3-diacetamido-2,3-dideoxy-alpha-D-glucuronate <=> UDP-2,3-diacetamido-2,3-dideoxy-alpha-D-mannuronate (R09600, EC 5.1.3.23). Catalysed by UDP-GlcNAc3NAcA epimerase: wecB (LC048_00415).
  D-glycero-alpha-D-manno-Heptose 1,7-bisphosphate => D-glycero-alpha-D-manno-Heptose 1-phosphate. D-glycero-alpha-D-manno-Heptose 1,7-bisphosphate + H2O <=> D-glycero-alpha-D-manno-Heptose 1-phosphate + Orthophosphate (R09771, EC 3.1.3.83). Catalysed by D-glycero-D-manno-heptose 1,7-bisphosphate phosphatase: LC048_16340.
  D-Glucose 1-phosphate <=> UDP-glucose. UTP + D-Glucose 1-phosphate <=> Diphosphate + UDP-glucose (R00289, EC 2.7.7.9). Catalysed by UTP--glucose-1-phosphate uridylyltransferase: galU (LC048_24465).
  N-Acetyl-alpha-D-glucosamine 1-phosphate => UDP-N-acetyl-alpha-D-glucosamine. UTP + N-Acetyl-alpha-D-glucosamine 1-phosphate <=> Diphosphate + UDP-N-acetyl-alpha-D-glucosamine (R00416, EC 2.7.7.23). Catalysed by bifunctional UDP-N-acetylglucosamine pyrophosphorylase / glucosamine-1-phosphate N-acetyltransferase: glmU (LC048_22720).

Name of this pathway: O-Antigen nucleotide sugar biosynthesis - Mesobacillus subterraneus
KEGG pathway msut00541
Class: Metabolism > Glycan biosynthesis and metabolism

[Modules complete in this genome]
  UDP-D-FucNAc4N biosynthesis, UDP-GlcNAc => UDP-D-FucNAc4N (M01037)
  UDP-ManNAcA biosynthesis, UDP-GlcNAc => UDP-ManNAcA (M01014)
